Neuroactive ligand-receptor interaction - Trichoplusia ni (cabbage looper)
KEGG pathway tnl04080
Organism: Trichoplusia ni (cabbage looper) (Eukaryotes > Animals > Insects > Lepidoptera)
Derived from the reference map by orthology, which does not show that the pathway is active here.
Class: Environmental Information Processing > Signaling molecules and interaction

[Interactions and regulation (reference wiring, genes placed by orthology)]
* Acetylcholine activates mAChR-B/mAChR-A/mAChR-C.
* Dopamine activates Dopr1 group (Dopr1, Dopr2, 113503772 [DRD2], 113506611 [DRD2]).
* Calcitonin activates Dh31-R.
* N-Acetylaspartylglutamate activates Nmdar1/Nmdar2/113502450 [GRIN3A].
* 4-Aminobutanoate activates RDL2 group (RDL2, rdl1, Lcch3, 113508008 [GABRA]).
* Acetylcholine activates nAChRa9.
* Serotonin activates Ser-4 group (Ser-4, 113498672 [HTR1], 5-HT2A, 5-HT2B, 113495370 [HTR7]).
* L-Glutamate activates Nmdar1/Nmdar2/113502450 [GRIN3A].
* L-Aspartate activates Nmdar1/Nmdar2/113502450 [GRIN3A].
* L-Cysteate activates Nmdar1/Nmdar2/113502450 [GRIN3A].
* L-Homocysteic acid activates Nmdar1/Nmdar2/113502450 [GRIN3A].
* NPF2 activates Mtnr.
* Gpa2 group (Gpa2, GPB5, 113506317 [GPHA2], 113497601 [GPHB5]) activates Lgr1.
* Glycine activates pHCl-1.
* beta-Alanine activates pHCl-1.
* Taurine activates pHCl-1.
* Bombesin activates NGR-A14/NGR-A15.
* Porphyrin activates 113495402 [TSPO].
* Adenosine activates AdoR.
* Progesterone activates Pgrmc2/MSBP.
* Progesterone activates Pgrmc2/MSBP.

[Genes]
* mAChR-B (113500710): muscarinic acetylcholine receptor gar-2 [K04131]
* mAChR-A (113505952): muscarinic acetylcholine receptor DM1 [K04131]
* mAChR-C (113497861): 5-hydroxytryptamine receptor 1A [K04134]
* Dopr1 (113495012): dopamine receptor 1-like [K04144]
* 113503772: dopamine D2-like receptor [K04145]
* 113506611: dopamine D2-like receptor [K04145]
* Dopr2 (113499302): dopamine receptor 2 [K04148]
* 113498672: 5-hydroxytryptamine receptor [K04153]
* Ser-4 (113504492): 5-hydroxytryptamine receptor [K04153]
* 5-HT2A (113492919): 5-hydroxytryptamine receptor 2B [K04157]
* 5-HT2B (113493042): 5-hydroxytryptamine receptor 2A [K04157]
* 113495370: 5-hydroxytryptamine receptor 1-like [K04163]
* NGR-A14 (113491684): neuropeptide CCHamide-2 receptor-like [K04170]
* NGR-A15 (113497315): neuropeptide CCHamide-1 receptor-like [K04170]
* NGR-A9 (113506960): cholecystokinin receptor type A-like [K04194]
* NGR-A17 (113496721): galanin receptor type 3 [K04232]
* Pbanr (113497478): pyrokinin-1 receptor-like isoform X1 [K05052]
* NGR-A2 (113497505): neuromedin-U receptor 2-like [K05052]
* Dhr-1 (113497660): pyrokinin-1 receptor-like [K05052]
* 113497781: neuromedin-U receptor 1-like isoform X1 [K05052]
* NGR-A25 (113499824): neuropeptides capa receptor-like [K05052]
* NGR-A27 (113499858): neuropeptides capa receptor-like isoform X1 [K05052]
* NGR-A35 (113502286): QRFP-like peptide receptor [K04240]
* 113496432: neuropeptide SIFamide receptor-like [K08375]
* NGR-A34 (113497637): neuropeptide FF receptor 2 [K08375]
* NGR-A12 (113502421): neuropeptide FF receptor 2-like [K08375]
* NGR-A30 (113495316): cardioacceleratory peptide receptor-like [K08376]
* NPF2 (113500153): pro-neuropeptide Y-like [K05232]
* Mtnr (113508519): neuropeptide Y receptor type 2-like [K04205]
* NGR-A16 (113494073): orexin receptor type 1-like [K04239]
* NGR-A5 (113494084): orexin receptor type 1-like [K04239]
* NGR-A33 (113496576): tachykinin-like peptides receptor 86C [K04224]
* 113496654: tachykinin-like peptides receptor 86C [K04224]
* NGR-A24 (113500442): tachykinin-like peptides receptor 99D isoform X1 [K04224]
* NGR-A32 (113500612): tachykinin-like peptides receptor 86C [K04224]
* 113493244: chymotrypsin-1-like [K01312; EC 3.4.21.4]
* 113494077: trypsin-like [K01312; EC 3.4.21.4]
* 113494158: trypsin-6-like isoform X1 [K01312; EC 3.4.21.4]
* 113494544: chymotrypsin-2-like [K01312; EC 3.4.21.4]
* 113496822: chymotrypsin-1-like [K01312; EC 3.4.21.4]
* 113497460: trypsin, alkaline C-like [K01312; EC 3.4.21.4]
* 113497597: trypsin CFT-1-like [K01312; EC 3.4.21.4]
* 113497604: trypsin CFT-1-like [K01312; EC 3.4.21.4]
* 113497615: trypsin CFT-1-like [K01312; EC 3.4.21.4]
* 113497616: trypsin CFT-1-like [K01312; EC 3.4.21.4]
* 113497619: trypsin CFT-1-like [K01312; EC 3.4.21.4]
* 113497624: trypsin CFT-1-like [K01312; EC 3.4.21.4]
* 113497639: trypsin CFT-1-like [K01312; EC 3.4.21.4]
* 113497667: trypsin CFT-1-like [K01312; EC 3.4.21.4]
* 113497668: trypsin CFT-1-like [K01312; EC 3.4.21.4]
* 113497669: trypsin CFT-1-like [K01312; EC 3.4.21.4]
* 113497670: trypsin CFT-1-like [K01312; EC 3.4.21.4]
* 113497671: trypsin CFT-1-like [K01312; EC 3.4.21.4]
* 113497672: trypsin CFT-1-like [K01312; EC 3.4.21.4]
* 113497673: trypsin, alkaline C-like [K01312; EC 3.4.21.4]
* 113497674: trypsin CFT-1-like [K01312; EC 3.4.21.4]
* 113497675: trypsin, alkaline C-like [K01312; EC 3.4.21.4]
* 113497678: trypsin, alkaline B-like [K01312; EC 3.4.21.4]
* 113497818: trypsin, alkaline C-like [K01312; EC 3.4.21.4]
* 113497819: trypsin, alkaline C-like [K01312; EC 3.4.21.4]
* 113498013: trypsin alpha-like [K01312; EC 3.4.21.4]
* 113498155: trypsin-7-like [K01312; EC 3.4.21.4]
* 113498278: trypsin-like [K01312; EC 3.4.21.4]
* 113498325: trypsin 5G1-like isoform X1 [K01312; EC 3.4.21.4]
* 113498359: trypsin CFT-1-like isoform X1 [K01312; EC 3.4.21.4]
* 113498360: trypsin alpha-like [K01312; EC 3.4.21.4]
* 113499367: trypsin, alkaline A-like [K01312; EC 3.4.21.4]
* 113499631: vitellin-degrading protease-like [K01312; EC 3.4.21.4]
* 113499659: trypsin, alkaline C-like [K01312; EC 3.4.21.4]
* 113499660: trypsin, alkaline C-like [K01312; EC 3.4.21.4]
* 113499661: trypsin CFT-1-like [K01312; EC 3.4.21.4]
* 113499662: trypsin, alkaline C-like [K01312; EC 3.4.21.4]
* 113499663: trypsin CFT-1-like [K01312; EC 3.4.21.4]
* 113500382: trypsin 5G1-like [K01312; EC 3.4.21.4]
* 113500529: trypsin-like [K01312; EC 3.4.21.4]
* 113501857: trypsin-3-like [K01312; EC 3.4.21.4]
* 113501946: trypsin, alkaline C-like isoform X1 [K01312; EC 3.4.21.4]
* 113501947: LOW QUALITY PROTEIN: achelase-1-like [K01312; EC 3.4.21.4]
* 113501948: trypsin, alkaline B-like isoform X1 [K01312; EC 3.4.21.4]
* 113501949: trypsin, alkaline B-like [K01312; EC 3.4.21.4]
* 113501950: trypsin CFT-1-like isoform X1 [K01312; EC 3.4.21.4]
* 113501951: trypsin CFT-1-like [K01312; EC 3.4.21.4]
* 113501953: trypsin CFT-1-like [K01312; EC 3.4.21.4]
* 113501954: trypsin, alkaline C-like [K01312; EC 3.4.21.4]
* 113501955: trypsin, alkaline C-like [K01312; EC 3.4.21.4]
* 113501956: trypsin, alkaline A-like [K01312; EC 3.4.21.4]
* 113501958: trypsin, alkaline B-like [K01312; EC 3.4.21.4]
* 113501959: trypsin, alkaline C-like [K01312; EC 3.4.21.4]
* 113501960: trypsin, alkaline B-like [K01312; EC 3.4.21.4]
* 113501961: trypsin, alkaline B-like [K01312; EC 3.4.21.4]
* 113501962: trypsin, alkaline B-like [K01312; EC 3.4.21.4]
* 113501964: trypsin, alkaline A-like [K01312; EC 3.4.21.4]
* 113501965: trypsin, alkaline B-like [K01312; EC 3.4.21.4]
* 113501966: trypsin CFT-1-like [K01312; EC 3.4.21.4]
* 113506280: trypsin, alkaline C-like [K01312; EC 3.4.21.4]
* 113506281: trypsin, alkaline C-like [K01312; EC 3.4.21.4]
* 113506282: trypsin, alkaline C-like [K01312; EC 3.4.21.4]
* 113506283: trypsin CFT-1-like [K01312; EC 3.4.21.4]
* 113506285: trypsin CFT-1-like [K01312; EC 3.4.21.4]
* 113506547: trypsin beta-like [K01312; EC 3.4.21.4]
* 113506571: trypsin beta-like [K01312; EC 3.4.21.4]
* 113506840: trypsin-1-like [K01312; EC 3.4.21.4]
* 113507123: trypsin, alkaline C-like [K01312; EC 3.4.21.4]
* 113507127: trypsin, alkaline C-like isoform X1 [K01312; EC 3.4.21.4]
* 113508510: trypsin-like [K01312; EC 3.4.21.4]
* Gpa2 (113497636): thyrostimulin alpha-2 subunit-like [K25483]
* 113506317: thyrostimulin alpha-2 subunit-like [K25483]
* GPB5 (113497150): thyrostimulin beta-5 subunit-like [K25484]
* 113497601: thyrostimulin beta-5 subunit-like [K25484]
* Lgr1 (113491988): lutropin-choriogonadotropic hormone receptor-like [K04249]
* AdoR (113491710): adenosine receptor A2b [K04266]
* 113493791: gonadotropin-releasing hormone II receptor-like [K04280]
* Dh31-R (113501709): LOW QUALITY PROTEIN: calcitonin gene-related peptide type 1 receptor-like [K04577]
* Dh44-R2 (113504695): diuretic hormone receptor [K04578]
* GABA-B-R1 (113492590): gamma-aminobutyric acid type
* GABA-B-R3 (113497386): gamma-aminobutyric acid type
* GABA-B-R2 (113497874): gamma-aminobutyric acid type
* Nmdar1 (113499389): glutamate [NMDA] receptor subunit 1 isoform X1 [K05208]
* Nmdar2 (113495765): glutamate receptor ionotropic, NMDA 2B [K05210]
* 113502450: uncharacterized protein LOC113502450 isoform X1 [K05213]
* 113508008: gamma-aminobutyric acid receptor alpha-like isoform X1 [K05175]
* RDL2 (113498566): gamma-aminobutyric acid receptor subunit beta-like [K05181]
* rdl1 (113499427): gamma-aminobutyric acid receptor subunit beta-like [K05181]
* Lcch3 (113507959): gamma-aminobutyric acid receptor subunit beta-like [K05181]
* nAChRa9 (113492639): neuronal acetylcholine receptor subunit alpha-5-like [K04807]
* pHCl-1 (113500914): glutamate-gated chloride channel isoform X1 [K05195]
* 113495402: translocator protein isoform X1 [K05770]
* Pgrmc2 (113507081): membrane-associated progesterone receptor component 2-like [K17278]
* MSBP (113507187): membrane-associated progesterone receptor component 1 [K17278]
